Organism: Alteromonas aestuariivivens. Proteins placed by automatic annotation (unreviewed entries).

Sub-pathway: acetyl-CoA from acetate
Step 1 of 2: acetate kinase (EC 2.7.2.1). Genes: ackA (DXV75_15580, A0A3D8M3A8)
  acetate + ATP = acetyl phosphate + ADP [RHEA:11352]
Step 2 of 2: phosphate acetyltransferase (EC 2.3.1.8). Genes: DXV75_15575 (A0A3D8M303)
  acetyl-CoA + phosphate = acetyl phosphate + CoA [RHEA:19521]

Pathway: acetyl-CoA biosynthesis (metabolic intermediate biosynthesis) in Alteromonas aestuariivivens.
